Cytoskeleton organisation > nuclear dynamics
Helianthus annuus, MapMan bin assignment (PLAZA 5.0)

Identifier: 20.4
Parent bin: Cytoskeleton organisation
Child terms with annotated genes: Cytoskeleton organisation > nuclear dynamics > nuclear envelope to cytoskeleton bridging (4); Cytoskeleton organisation > nuclear dynamics > nuclear movement (7); Cytoskeleton organisation > nuclear dynamics > nuclear shape determination (13)

Cytoskeleton organisation > nuclear dynamics > nuclear envelope to cytoskeleton bridging (4):
- HanXRQChr01g0024711
- HanXRQChr16g0523881
- HanXRQChr03g0090421
- HanXRQChr09g0266371

Cytoskeleton organisation > nuclear dynamics > nuclear movement (7):
- HanXRQChr03g0073711
- HanXRQChr03g0079381
- HanXRQChr07g0200081
- HanXRQChr07g0200091
- HanXRQChr09g0247521
- HanXRQChr11g0335521
- HanXRQChr14g0447971

Cytoskeleton organisation > nuclear dynamics > nuclear shape determination (13):
- HanXRQChr01g0000231
- HanXRQChr03g0082481
- HanXRQChr03g0083371
- HanXRQChr03g0088701
- HanXRQChr07g0200201
- HanXRQChr11g0343561
- HanXRQChr13g0412371
- HanXRQChr14g0452321
- HanXRQChr16g0498851
- HanXRQChr16g0528821
- HanXRQChr17g0534941
- HanXRQChr17g0538601
- HanXRQChr17g0567751
